GMP biosynthesis in Mucilaginibacter xinganensis

Class: Purine metabolism. Proteins placed by automatic annotation (unreviewed entries).

Sub-pathway: GMP from XMP (L-Gln route)
Step 1 of 1: GMP synthase (glutamine-hydrolyzing) (EC 6.3.5.2). Genes: guaA (MuYL_3877, A0A223P0X7)
  XMP + L-glutamine + ATP + H2O = GMP + L-glutamate + AMP + diphosphate + 2 H(+) [RHEA:11680]
